Target: PAGE4
Organism: Homo sapiens
Evidence: text mining, prediction, high-throughput screens or automatic expansion of pathway diagrams; not curated as such by hand
Identifier: O60829
Protein name: P antigen family member 4

Text-mined or predicted regulation:
1. Transcription factors without a cited paper, each regulates transcription of PAGE4: E2F1, HNF4A, SOX2 [PAZAR, DoRothEA confidence D]
2. Phosphorylation at Ser9 by HIPK1 [REACH, RLIMS-P; PMID 28289210]